# Selenocompound metabolism - Burkholderia orbicola
KEGG pathway bcm00450
Organism: Burkholderia orbicola (Prokaryotes > Bacteria > Betaproteobacteria > Burkholderia)
Genes are placed on KEGG's reference pathway by orthology. The organism may not use every step.
Class: Metabolism > Metabolism of other amino acids

## Reactions
  L-Selenocysteine => L-Alanine + Hydrogen selenide. L-Selenocysteine + Reduced acceptor <=> Hydrogen selenide + L-Alanine + Acceptor (R03599, EC 4.4.1.16). Catalysed by cysteine desulfurase / selenocysteine lyase: Bcenmc03_4001.
  Hydrogen selenide => Selenophosphoric acid. ATP + Hydrogen selenide + H2O <=> AMP + Selenophosphoric acid + Orthophosphate (R03595, EC 2.7.9.3). Catalysed by selenide, water dikinase: Bcenmc03_4912.
  L-Seryl-tRNA(Sec) + Selenophosphoric acid => L-Selenocysteinyl-tRNA(Sec). L-Seryl-tRNA(Sec) + Selenophosphoric acid <=> L-Selenocysteinyl-tRNA(Sec) + Orthophosphate (R08219, EC 2.9.1.1). Catalysed by L-seryl-tRNA(Ser) seleniumtransferase: Bcenmc03_3540.
  Selenate => Adenylyl selenate. ATP + Selenate <=> Diphosphate + Adenylyl selenate (R04929, EC 2.7.7.4). Catalysed by sulfate adenylyltransferase subunit 1: Bcenmc03_2476; sulfate adenylyltransferase subunit 2: Bcenmc03_2477.
  L-Selenocystathionine => Selenohomocysteine. L-Selenocystathionine + H2O <=> Selenohomocysteine + Ammonia + Pyruvate (R04941, EC 4.4.1.13). Catalysed by cysteine-S-conjugate beta-lyase: Bcenmc03_1804; cysteine-S-conjugate beta-lyase: Bcenmc03_4437.
  Selenohomocysteine => L-Selenomethionine. Selenohomocysteine + 5-Methyltetrahydropteroyltri-L-glutamate <=> L-Selenomethionine + Tetrahydropteroyltri-L-glutamate (R09365, EC 2.1.1.13, 2.1.1.14). Catalysed by 5-methyltetrahydrofolate--homocysteine methyltransferase: Bcenmc03_2931, Bcenmc03_2932; 5-methyltetrahydropteroyltriglutamate--homocysteine methyltransferase: Bcenmc03_4982.
  L-Selenomethionine => Selenomethionyl-tRNA(Met). ATP + L-Selenomethionine + tRNA(Met) <=> AMP + Diphosphate + Selenomethionyl-tRNA(Met) (R04773, EC 6.1.1.10). Catalysed by methionyl-tRNA synthetase: Bcenmc03_2442.
  Selenite => Hydrogen selenide. Hydrogen selenide + 3 NADP+ + 3 H2O <=> Selenite + 3 NADPH + 5 H+ (R03596, EC 1.8.1.9). Catalysed by thioredoxin reductase (NADPH): Bcenmc03_0935, Bcenmc03_5081, Bcenmc03_7026.
  Methylselenic acid => Methaneselenol. 2 NADPH + 2 H+ + Methylselenic acid <=> 2 NADP+ + 2 H2O + Methaneselenol (R09372, EC 1.8.1.9). Catalysed by thioredoxin reductase (NADPH): Bcenmc03_0935, Bcenmc03_5081, Bcenmc03_7026.

## Other genes on the map
  Bcenmc03_6803: Cystathionine gamma-synthase
